NAD(+) biosynthesis in Jeotgalibaca porci

Class: Cofactor biosynthesis. Proteins placed by automatic annotation (unreviewed entries).

Sub-pathway: nicotinate D-ribonucleotide from nicotinate
Step 1 of 1: nicotinate phosphoribosyltransferase (EC 6.3.4.21). Genes: G7058_04955 (A0A6G7WGT6)
  5-phospho-alpha-D-ribose 1-diphosphate + nicotinate + ATP + H2O = nicotinate beta-D-ribonucleotide + ADP + phosphate + diphosphate [RHEA:36163]

Sub-pathway: deamido-NAD(+) from nicotinate D-ribonucleotide
Step 1 of 1: nicotinate-nucleotide adenylyltransferase (EC 2.7.7.18). Genes: nadD (G7058_02830, A0A6G7WFN2)
  nicotinate beta-D-ribonucleotide + ATP + H(+) = deamido-NAD(+) + diphosphate [RHEA:22860]

Sub-pathway: NAD(+) from deamido-NAD(+) (ammonia route)
Step 1 of 1: NAD(+) synthase (EC 6.3.1.5). Genes: nadE (G7058_04950, A0A6G7WGU4)
  deamido-NAD(+) + NH4(+) + ATP = AMP + diphosphate + NAD(+) + H(+) [RHEA:21188]
